Organism: Pyrolobus fumarii 1A. Proteins placed by automatic annotation (unreviewed entries).

Sub-pathway: chorismate from D-erythrose 4-phosphate and phosphoenolpyruvate
Step 2 of 7: 3-dehydroquinate synthase (EC 4.2.3.4). Genes: aroB (Pyrfu_1469, G0EHA3)
  7-phospho-2-dehydro-3-deoxy-D-arabino-heptonate = 3-dehydroquinate + phosphate [RHEA:21968]
Step 4 of 7: shikimate dehydrogenase (NADP(+)) (EC 1.1.1.25). Genes: aroE (Pyrfu_0793, G0EDH7)
  shikimate + NADP(+) = 3-dehydroshikimate + NADPH + H(+) [RHEA:17737]
Step 5 of 7: shikimate kinase (EC 2.7.1.71). Genes: aroK (Pyrfu_1884, G0ED59)
  shikimate + ATP = 3-phosphoshikimate + ADP + H(+) [RHEA:13121]
Step 7 of 7: chorismate synthase (EC 4.2.3.5). Genes: aroC (Pyrfu_0607, G0EH26)
  5-O-(1-carboxyvinyl)-3-phosphoshikimate = chorismate + phosphate [RHEA:21020]

Pathway: chorismate biosynthesis (metabolic intermediate biosynthesis) in Pyrolobus fumarii 1A.
